Organism: Billgrantia pellis. Proteins placed by automatic annotation (unreviewed entries).

Member: cytochrome-c oxidase (EC 7.1.1.9). Genes: ctaD (F0A17_10490, A0A7V7FYT5), ctaD (F0A17_03145, A0A7V7G300), ccoN (F0A17_10560, A0A7V7KFU0), ctaD (F0A17_08945, A0A7V7KH54)
  4 Fe(II)-[cytochrome c] + O2 + 8 H(+)(in) = 4 Fe(III)-[cytochrome c] + 2 H2O + 4 H(+)(out) [RHEA:11436]
Other members. Genes: ccoP (F0A17_10575, A0A7V7KG70)

Pathway: oxidative phosphorylation (energy metabolism) in Billgrantia pellis.
